One subsystem of EMBL GEMs Amycolatopsis benzoatilytica AK 16 65, a genome-scale metabolic model of Amycolatopsis benzoatilytica AK 16 65: 97 reactions and 74 genes.
The model file names no subsystems; reactions are grouped by the subsystem or pathway that their identifiers have in BiGG, VMH, KEGG or MetaCyc, so a group may be only a fragment of its pathway.

1. Adenosine deaminase, EC 3.5.4.4
   Adenosine + H+ + H2O -> Inosine + Ammonium  (cytosol)
   Genes: WP_020660597.1 or WP_020662637.1

2. Inosine hydrolase, EC 3.2.2.8
   H2O + Inosine -> Hypoxanthine + D-Ribose  (cytosol)
   Genes: WP_020661917.1

3. Hypoxanthine dehydrogenase, EC 1.17.1.4
   H2O + Hypoxanthine + Nicotinamide adenine dinucleotide -> H+ + Nicotinamide adenine dinucleotide - reduced + Xanthine  (cytosol)
   Genes: WP_020661734.1 or (WP_020658273.1 and WP_020658275.1)

4. Purine-nucleoside phosphorylase (Xanthosine), EC 2.4.2.1
   Phosphate + Xanthosine <-> Alpha-D-Ribose 1-phosphate + Xanthine  (cytosol)
   Genes: WP_020662600.1

5. Purine-nucleoside phosphorylase (Adenosine), EC 2.4.2.1
   Adenosine + Phosphate <-> Adenine + Alpha-D-Ribose 1-phosphate  (cytosol)
   Genes: WP_020662600.1

6. Adenine phosphoribosyltransferase, EC 2.4.2.8
   Adenine + 5-Phospho-alpha-D-ribose 1-diphosphate -> AMP + Diphosphate  (cytosol)
   Genes: WP_020660178.1 or WP_020661565.1

7. Purine-nucleoside phosphorylase (Deoxyadenosine), EC 2.4.2.1
   Deoxyadenosine + Phosphate <-> 2-Deoxy-D-ribose 1-phosphate + Adenine  (cytosol)
   Genes: WP_020662600.1

8. Purine-nucleoside phosphorylase (Deoxyguanosine), EC 2.4.2.4
   Deoxyguanosine + Phosphate <-> 2-Deoxy-D-ribose 1-phosphate + Guanine  (cytosol)
   Genes: WP_020662600.1

9. Purine-nucleoside phosphorylase (Deoxyinosine), EC 2.4.2.4
   Deoxyinosine + Phosphate <-> 2-Deoxy-D-ribose 1-phosphate + Hypoxanthine  (cytosol)
   Genes: WP_020662600.1

10. Thymidine phosphorylase, EC 2.4.2.4
   Phosphate + Thymidine <-> 2-Deoxy-D-ribose 1-phosphate + Thymine  (cytosol)
   Genes: WP_020662639.1

11. Hypoxanthine phosphoribosyltransferase (Hypoxanthine), EC 2.4.2.8
   Hypoxanthine + 5-Phospho-alpha-D-ribose 1-diphosphate -> IMP + Diphosphate  (cytosol)
   Genes: WP_020664182.1 or WP_020664243.1

12. Purine-nucleoside phosphorylase (Inosine), EC 2.4.2.15
   Inosine + Phosphate <-> Hypoxanthine + Alpha-D-Ribose 1-phosphate  (cytosol)
   Genes: WP_020662600.1

13. Purine-nucleoside phosphorylase (Guanosine), EC 2.4.2.15
   Guanosine + Phosphate <-> Guanine + Alpha-D-Ribose 1-phosphate  (cytosol)
   Genes: WP_020662600.1

14. Guanine deaminase, EC 3.5.4.3
   Guanine + H+ + H2O -> Ammonium + Xanthine  (cytosol)
   Genes: WP_020657439.1 or WP_020659126.1 or WP_027927908.1

15. Xanthine dehydrogenase, EC 1.17.1.4
   H2O + Nicotinamide adenine dinucleotide + Xanthine -> H+ + Nicotinamide adenine dinucleotide - reduced + Urate  (cytosol)
   Genes: WP_020659253.1 or WP_020661734.1 or (WP_020658273.1 and WP_020658275.1)

16. Xanthine phosphoribosyltransferase, EC 2.4.2.8
   5-Phospho-alpha-D-ribose 1-diphosphate + Xanthine -> Diphosphate + Xanthosine 5'-phosphate  (cytosol)
   Genes: WP_020664182.1

17. Guanine phosphoribosyltransferase, EC 2.4.2.8
   Guanine + 5-Phospho-alpha-D-ribose 1-diphosphate -> GMP + Diphosphate  (cytosol)
   Genes: WP_020664182.1

18. Guanylate kinase (GMP:ATP), EC 2.7.4.8
   ATP + GMP <-> ADP + GDP  (cytosol)
   Genes: WP_020658116.1

19. Adenylate kinase, EC 2.7.4.3
   AMP + ATP <-> 2 ADP  (cytosol)
   Genes: WP_020662782.1

20. Adentylate kinase (GTP), EC 2.7.4.4
   AMP + GTP <-> ADP + GDP  (cytosol)
   Genes: WP_020662782.1

21. Adenylate cyclase, EC 4.6.1.1
   ATP -> CAMP + Diphosphate  (cytosol)
   Genes: WP_020661972.1 or WP_020663331.1 or WP_020663532.1

22. 3',5'-cyclic-nucleotide phosphodiesterase, EC 3.1.4.53
   CAMP + H2O -> AMP + H+  (cytosol)
   Genes: WP_020657601.1 or WP_020662842.1

23. Adenosine kinase, EC 2.7.1.74
   Adenosine + ATP -> ADP + AMP + H+  (cytosol)
   Genes: WP_051124871.1

24. ADPribose diphosphatase, EC 3.6.1.13
   ADPribose + H2O -> AMP + 2 H+ + Alpha-D-Ribose 5-phosphate  (cytosol)
   Genes: WP_020657668.1 or WP_020659682.1 or WP_020660315.1 or WP_020662439.1 or WP_027927241.1 or WP_027927926.1 or WP_027928271.1

25. Ap4A synthetase, EC 2.7.7
   2 ATP + H+ -> P1,P4-Bis(5'-adenosyl) tetraphosphate + Diphosphate  (cytosol)
   Genes: WP_020664266.1

26. Ap4A hydrolase, EC 3.6.1.41
   P1,P4-Bis(5'-adenosyl) tetraphosphate + H2O -> 2 ADP + 2 H+  (cytosol)
   Genes: WP_020660203.1 or WP_027928414.1

27. ATP amine hydrolysis (spontaneous), EC 3.5.4.18
   ATP + H+ + H2O -> ITP + Ammonium  (cytosol)
   Genes: none (spontaneous)

28. Adentylate kinase (ITP)
   AMP + ITP <-> ADP + IDP  (cytosol)
   Genes: WP_020662782.1

29. Nucleoside-triphosphatase (ITP), EC 3.6.1.5
   H2O + ITP -> H+ + IDP + Phosphate  (cytosol)
   Genes: WP_051125052.1

30. Nucleoside triphosphate pyrophosphorylase (itp), EC 3.6.1.8
   H2O + ITP -> H+ + IMP + Diphosphate  (cytosol)
   Genes: WP_020657354.1

31. Cytosine deaminase, EC 3.5.4.1
   Cytosine + H+ + H2O -> Ammonium + Uracil  (cytosol)
   Genes: WP_020658219.1 or WP_020664055.1 or WP_027927890.1

32. Uracil phosphoribosyltransferase, EC 2.4.2.9
   5-Phospho-alpha-D-ribose 1-diphosphate + Uracil -> Diphosphate + UMP  (cytosol)
   Genes: WP_020658109.1 or WP_020662610.1

33. 5'-nucleotidase (UMP), EC 3.1.3.5
   H2O + UMP -> Phosphate + Uridine  (cytosol)
   Genes: WP_020661854.1 or WP_020664999.1

34. Uridine kinase  ATPUridine, EC 2.7.1.48
   ATP + Uridine -> ADP + H+ + UMP  (cytosol)
   Genes: WP_020663905.1

35. UMP kinase, EC 2.7.4.4
   ATP + UMP <-> ADP + UDP  (cytosol)
   Genes: WP_020660304.1 or WP_020661648.1

36. Uridine kinase (GTP:Uridine), EC 2.7.1.48
   GTP + Uridine -> GDP + H+ + UMP  (cytosol)
   Genes: WP_020663905.1

37. Cytidine deaminase, EC 3.5.4.5
   Cytidine + H+ + H2O -> Ammonium + Uridine  (cytosol)
   Genes: WP_020662640.1

38. ATP:cytidine 5'-phosphotransferase, EC 2.7.1.48
   ATP + Cytidine -> ADP + CMP + H+  (cytosol)
   Genes: WP_020663905.1

39. Cytidine kinase (GTP), EC 2.7.1.48
   Cytidine + GTP -> CMP + GDP + H+  (cytosol)
   Genes: WP_020663905.1

40. Cytidylate kinase (CMP), EC 2.7.4.25
   ATP + CMP <-> ADP + CDP  (cytosol)
   Genes: WP_020660304.1

41. Nucleoside-diphosphate kinase (ATP:CDP), EC 2.7.4.6
   ATP + CDP <-> ADP + CTP  (cytosol)
   Genes: WP_020660996.1

42. Nucleoside-triphosphatase (CTP), EC 3.6.1.5
   CTP + H2O -> CDP + H+ + Phosphate  (cytosol)
   Genes: WP_051125052.1

43. Ribonucleoside-diphosphate reductase (CDP), EC 1.17.4.1
   CDP + Reduced thioredoxin -> DCDP + H2O + Oxidized thioredoxin  (cytosol)
   Genes: WP_020657796.1 or WP_020663699.1 or WP_020664666.1 or (WP_020658205.1 and WP_020658206.1)

44. Cytidylate kinase (dCMP), EC 2.7.4.25
   ATP + DCMP <-> ADP + DCDP  (cytosol)
   Genes: WP_020660304.1

45. Nucleoside-diphosphate kinase (ATP:dCDP), EC 2.7.4.6
   ATP + DCDP <-> ADP + DCTP  (cytosol)
   Genes: WP_020660996.1

46. DCTP deaminase, EC 3.5.4.13
   DCTP + H+ + H2O -> DUTP + Ammonium  (cytosol)
   Genes: WP_020663862.1

47. DUTP diphosphatase, EC 3.6.1.23
   DUTP + H2O -> DUMP + H+ + Diphosphate  (cytosol)
   Genes: WP_020658000.1 or WP_020664760.1

48. 5'-nucleotidase (dUMP), EC 3.1.3.89
   DUMP + H2O -> Deoxyuridine + Phosphate  (cytosol)
   Genes: WP_020661854.1 or WP_020664999.1

49. Deoxyuridine kinase (ATP:Deoxyuridine), EC 2.7.1.21
   ATP + Deoxyuridine -> ADP + DUMP + H+  (cytosol)
   Genes: WP_020659508.1

50. Thymidylate synthase, EC 2.1.1.45
   DUMP + 5,10-Methylenetetrahydrofolate -> 7,8-Dihydrofolate + DTMP  (cytosol)
   Genes: WP_020665139.1 or WP_034287077.1

51. DTMP kinase, EC 2.7.4.9
   ATP + DTMP <-> ADP + DTDP  (cytosol)
   Genes: WP_020664988.1 or WP_084470281.1

52. Nucleoside-diphosphate kinase (ATP:dTDP), EC 2.7.4.6
   ATP + DTDP <-> ADP + DTTP  (cytosol)
   Genes: WP_020660996.1

53. Nucleoside triphosphate pyrophosphorylase (dttp), EC 3.6.1.19
   DTTP + H2O -> DTMP + H+ + Diphosphate  (cytosol)
   Genes: WP_020664760.1

54. 5'-nucleotidase (dTMP), EC 3.1.3.89
   DTMP + H2O -> Phosphate + Thymidine  (cytosol)
   Genes: WP_020661854.1 or WP_020664999.1

55. Thymidine kinase (ATP:thymidine), EC 2.7.1.21
   ATP + Thymidine -> ADP + DTMP + H+  (cytosol)
   Genes: WP_020659508.1

56. Nucleoside-diphosphate kinase (ATP:dUDP), EC 2.7.4.6
   ATP + DUDP <-> ADP + DUTP  (cytosol)
   Genes: WP_020660996.1

57. Nucleoside triphosphate pyrophosphorylase (dctp), EC 3.6.1.65
   DCTP + H2O -> DCMP + H+ + Diphosphate  (cytosol)
   Genes: WP_020664760.1 or WP_020664955.1

58. Nucleoside triphosphate pyrophosphorylase (ctp), EC 3.6.1.8
   CTP + H2O -> CMP + H+ + Diphosphate  (cytosol)
   Genes: WP_020664760.1 or WP_020664955.1

59. Ribonucleoside-triphosphate reductase (CTP) (flavodoxin)
   CTP + Flavodoxin (reduced) - obsolete -> DCTP + H2O + Flavodoxin (oxidized) - obsolete  (cytosol)

60. Deoxyadenosine deaminase, EC 3.5.4.4
   Deoxyadenosine + H+ + H2O -> Deoxyinosine + Ammonium  (cytosol)
   Genes: WP_020660597.1

61. Diguanylate cyclase
   2 GTP -> 2 Diphosphate + Cyclic diguanosine monophosphate  (cytosol)
   Genes: WP_020658832.1 or WP_020660480.1 or WP_020661756.1 or WP_020662842.1 or WP_027927914.1 or WP_027928312.1 or WP_034289366.1 or WP_051125047.1

62. GTP diphosphohydrolase, EC 3.6.1.5
   GTP + 2 H2O -> GMP + 2 H+ + 2 Phosphate  (cytosol)
   Genes: WP_027927658.1

63. GTP amine hydrolysis (spontaneous)
   GTP + H+ + H2O -> Ammonium + XTP  (cytosol)
   Genes: none (spontaneous)

64. Nucleoside triphosphate pyrophosphorylase (xtp), EC 3.6.1.66
   H2O + XTP -> H+ + Diphosphate + Xanthosine 5'-phosphate  (cytosol)
   Genes: WP_020657354.1

65. Guanylate cyclase, EC 4.6.1.2
   GTP -> 3',5'-Cyclic GMP + Diphosphate  (cytosol)
   Genes: WP_020663532.1

66. 3',5'-cyclic-nucleotide phosphodiesterase, EC 3.1.4.35
   3',5'-Cyclic GMP + H2O -> GMP + H+  (cytosol)
   Genes: WP_020657601.1 or WP_020662842.1

67. Linear diguanylate phosphodiesterase
   H2O + 5-Phosphoguanylyl(3->5)guanosine -> 2 GMP + H+  (cytosol)

68. Nucleoside-diphosphate kinase (ATP:GDP), EC 2.7.4.6
   ATP + GDP <-> ADP + GTP  (cytosol)
   Genes: WP_020660996.1

69. Nucleoside-diphosphate kinase (ATP:UDP), EC 2.7.4.6
   ATP + UDP <-> ADP + UTP  (cytosol)
   Genes: WP_020660996.1

70. Nucleoside triphosphate pyrophosphorylase (utp), EC 3.6.1.8
   H2O + UTP -> H+ + Diphosphate + UMP  (cytosol)
   Genes: WP_020664760.1

71. Nicotinate-nucleotide adenylyltransferase, EC 2.7.7.18
   ATP + H+ + Nicotinate D-ribonucleotide <-> Deamino-NAD+ + Diphosphate  (cytosol)
   Genes: WP_020662439.1 or WP_084470077.1

72. 5'-nucleotidase (XMP), EC 3.1.3.5
   H2O + Xanthosine 5'-phosphate -> Phosphate + Xanthosine  (periplasm)
   Genes: WP_020663850.1

73. 5'-nucleotidase (IMP), EC 3.1.3.5
   H2O + IMP -> Inosine + Phosphate  (periplasm)
   Genes: WP_020663850.1

74. 5'-nucleotidase (UMP), EC 3.1.3.5
   H2O + UMP -> Phosphate + Uridine  (periplasm)
   Genes: WP_020663850.1

75. 5'-nucleotidase (dCMP), EC 3.1.3.89
   DCMP + H2O -> Deoxycytidine + Phosphate  (periplasm)
   Genes: WP_020663850.1

76. 5'-nucleotidase (CMP), EC 3.1.3.91
   CMP + H2O -> Cytidine + Phosphate  (periplasm)
   Genes: WP_020663850.1

77. 5'-nucleotidase (dTMP), EC 3.1.3.89
   DTMP + H2O -> Phosphate + Thymidine  (periplasm)
   Genes: WP_020663850.1

78. 5'-nucleotidase (dAMP), EC 3.1.3.89
   DAMP + H2O -> Deoxyadenosine + Phosphate  (periplasm)
   Genes: WP_020663850.1

79. 5'-nucleotidase (AMP), EC 3.1.3.5
   AMP + H2O -> Adenosine + Phosphate  (periplasm)
   Genes: WP_020663850.1

80. 5'-nucleotidase (dGMP), EC 3.1.3.89
   DGMP + H2O -> Deoxyguanosine + Phosphate  (periplasm)
   Genes: WP_020663850.1

81. 5'-nucleotidase (GMP), EC 3.1.3.5
   GMP + H2O -> Guanosine + Phosphate  (periplasm)
   Genes: WP_020663850.1

82. Nucleoside-triphosphatase (GTP), EC 3.6.5.6
   GTP + H2O -> GDP + H+ + Phosphate  (cytosol)
   Genes: WP_051125052.1

83. Nucleoside triphosphate pyrophosphorylase (gtp), EC 3.6.1.8
   GTP + H2O -> GMP + H+ + Diphosphate  (cytosol)
   Genes: WP_020664760.1 or WP_027928271.1

84. Nucleoside triphosphate pyrophosphorylase (atp), EC 3.6.1.8
   ATP + H2O -> AMP + H+ + Diphosphate  (cytosol)
   Genes: WP_020664760.1

85. Nucleoside triphosphate tripolyhydrolase
   GTP + H2O -> Guanosine + Inorganic triphosphate  (cytosol)
   Genes: WP_020660891.1

86. Ribonucleoside-diphosphate reductase (ADP), EC 1.17.4.1
   ADP + Reduced thioredoxin -> DADP + H2O + Oxidized thioredoxin  (cytosol)
   Genes: WP_020657796.1 or WP_020663699.1 or WP_020664666.1 or (WP_020658205.1 and WP_020658206.1)

87. Deoxyadenylate kinase, EC 2.7.4.3
   ATP + DAMP <-> ADP + DADP  (cytosol)
   Genes: WP_020663707.1

88. Nucleoside-diphosphate kinase (ATP:dADP), EC 2.7.4.6
   ATP + DADP <-> ADP + DATP  (cytosol)
   Genes: WP_020660996.1

89. Nucleoside triphosphate pyrophosphorylase (datp), EC 3.6.1.19
   DATP + H2O -> DAMP + H+ + Diphosphate  (cytosol)
   Genes: WP_020664760.1

90. Ribonucleoside-diphosphate reductase (GDP), EC 1.17.4.1
   GDP + Reduced thioredoxin -> DGDP + H2O + Oxidized thioredoxin  (cytosol)
   Genes: WP_020657796.1 or WP_020663699.1 or WP_020664666.1 or (WP_020658205.1 and WP_020658206.1)

91. Deoxyguanylate kinase (dGMP:ATP), EC 2.7.4.8
   ATP + DGMP <-> ADP + DGDP  (cytosol)
   Genes: WP_020658116.1

92. Nucleoside-diphosphate kinase (ATP:dGDP), EC 2.7.4.6
   ATP + DGDP <-> ADP + DGTP  (cytosol)
   Genes: WP_020660996.1

93. Nucleoside triphosphate pyrophosphorylase (dgtp), EC 3.6.1.19
   DGTP + H2O -> DGMP + H+ + Diphosphate  (cytosol)
   Genes: WP_020664760.1 or WP_027928271.1

94. Nucleoside triphosphate tripolyhydrolase, EC 3.1.5.1
   DGTP + H2O -> Deoxyguanosine + Inorganic triphosphate  (cytosol)
   Genes: WP_020660891.1

95. Ribonucleoside-diphosphate reductase (UDP), EC 1.17.4.1
   Reduced thioredoxin + UDP -> DUDP + H2O + Oxidized thioredoxin  (cytosol)
   Genes: WP_020657796.1 or WP_020663699.1 or WP_020664666.1 or (WP_020658205.1 and WP_020658206.1)

96. Ribonucleoside-triphosphate reductase (ATP) (flavodoxin)
   ATP + Flavodoxin (reduced) - obsolete -> DATP + H2O + Flavodoxin (oxidized) - obsolete  (cytosol)

97. Xanthosine hydrolase, EC 3.2.2.1
   H2O + Xanthosine -> D-Ribose + Xanthine  (cytosol)
   Genes: WP_020661917.1

Subsystem: Nucleotide Salvage Pathway